Hydrogen sulfide biosynthesis in Sphingobium fontiphilum

Class: Sulfur metabolism. Proteins placed by automatic annotation (unreviewed entries).

Sub-pathway: sulfite from sulfate
Step 1 of 3: sulfate adenylyltransferase (EC 2.7.7.4). Genes: cysD (GGR44_002270, A0A7W6DPA4)
  sulfate + ATP + H(+) = adenosine 5'-phosphosulfate + diphosphate [RHEA:18133]
Step 1 of 3: sulfate adenylyltransferase (EC 2.7.7.4); adenylyl-sulfate kinase (EC 2.7.1.25). Genes: cysN (GGR44_002269, A0A7W6DMJ9)
  sulfate + ATP + H(+) = adenosine 5'-phosphosulfate + diphosphate [RHEA:18133]
  adenosine 5'-phosphosulfate + ATP = 3'-phosphoadenylyl sulfate + ADP + H(+) [RHEA:24152]
